miR-146-5p (seed GAGAACU)
Rattus norvegicus, TargetScanHuman 8.0

Members: rno-miR-146a-5p UGAGAACUGAAUUCCAUGGGUU; rno-miR-146b-5p UGAGAACUGAAUUCCAUAGGCUGU

Method: default predictions from seed matches in 3' UTRs; a lower score predicts stronger repression; sites lie in this species' sequence aligned to the human 3' UTR, and genes are matched by the human symbol

Cumulative weighted context++ score -0.4 or lower (13):
- Cd80 (Cd80 molecule)
- Fam169a (family with sequence similarity 169, member A)
- Hnrnpd (heterogeneous nuclear ribonucleoprotein D)
- Igsf1 (immunoglobulin superfamily, member 1)
- Irak1 (interleukin-1 receptor-associated kinase 1)
- Ist1 (IST1 factor associated with ESCRT-III)
- Nova1 (NOVA alternative splicing regulator 1)
- Numb (NUMB, endocytic adaptor protein)
- Slc10a3 (solute carrier family 10, member 3)
- Tdrkh (tudor and KH domain containing)
- Ube2g1 (ubiquitin-conjugating enzyme E2G 1)
- Usp3 (ubiquitin specific peptidase 3)
- Zrsr2-ps1 (zinc finger (CCCH type), RNA binding motif and serine/arginine rich 2, pseudogene 1)

Score from -0.4 to -0.2 (39):
Eif4g2, Samd10, Gstm4, Prrc1, Cdkn2aip, Traf6, C9orf40, Nf2, Rarb, Stc1, Btg2, Maff, Rnasel, Syt1, Lipa, Prx, Cdkal1, Vasn, Zfand2b, Deptor, Gdnf, Pofut3, Spi1, Klf7, Polr3h,
Strbp, Snx22, C5orf51, Cd28, Bend4, Cds1, Cask, Kctd15, Znrf3, Zbtb2, Rel, Acyp2, Lrrc15, C16orf52

Score weaker than -0.2, or not scored (135):
- Ehf (ets homologous factor)
- Nsd1 (nuclear receptor binding SET domain protein 1)
- Cul4b (cullin 4B)
- Dlgap2 (DLG associated protein 2)
- Rps15 (ribosomal protein S15)
- Tmem120b (transmembrane protein 120B)
- Lsm11 (LSM11, U7 small nuclear RNA associated)
- Armc8 (armadillo repeat containing 8)
- Smarca5 (SNF2 related chromatin remodeling ATPase 5)
- Slc39a1 (solute carrier family 39 member 1)
- Dennd2b (DENN domain containing 2B)
- Tasor (transcription activation suppressor)
- Tm9sf2 (transmembrane 9 superfamily member 2)
- Fbxo28 (F-box protein 28)
- Man1c1 (mannosidase, alpha, class 1C, member 1)
- Pik3cb (phosphatidylinositol-4,5-bisphosphate 3-kinase, catalytic subunit beta)
- Nlgn1 (neuroligin 1)
- Lin7a (lin-7 cell polarity scaffold A)
- Rpap2 (RNA polymerase II associated protein 2)
- Hspa4l (heat shock protein family A (Hsp70) member 4 like)
- Nle1 (notchless homolog 1)
- Vti1b (vesicle transport through interaction with t-SNAREs 1B)
- Ptpra (protein tyrosine phosphatase, receptor type, A)
- Kif24 (kinesin family member 24)
- Robo1 (roundabout guidance receptor 1)
- Kmt2d (lysine methyltransferase 2D)
- Zfp367 (zinc finger protein 367)
- Brd4 (bromodomain containing 4)
- Lin28a (lin-28 RNA binding posttranscriptional regulator A)
- Gjc1 (gap junction protein, gamma 1)
- Ptgfrn (prostaglandin F2 receptor inhibitor)
- Sp8 (Sp8 transcription factor)
- Smad4 (SMAD family member 4)
- Taf9b (TATA-box binding protein associated factor 9b)
- Jazf1 (JAZF zinc finger 1)
- Grid1 (glutamate ionotropic receptor delta type subunit 1)
- Smtnl2 (smoothelin-like 2)
- Erbb4 (erb-b2 receptor tyrosine kinase 4)
- Tmem33 (transmembrane protein 33)
- Npas4 (neuronal PAS domain protein 4)
- Mideas (mitotic deacetylase associated SANT domain protein)
- Stau2 (staufen double-stranded RNA binding protein 2)
- Samd8 (sterile alpha motif domain containing 8)
- Pak3 (p21 (RAC1) activated kinase 3)
- Vps52 (VPS52 subunit of GARP complex)
- Ar (androgen receptor)
- Dcp1a (decapping mRNA 1A)
- Rfx7 (regulatory factor X, 7)
- Cnot6l (CCR4-NOT transcription complex, subunit 6-like)
- Zfp24 (zinc finger protein 24)
- Xiap (X-linked inhibitor of apoptosis)
- Scn1a (sodium voltage-gated channel alpha subunit 1)
- Abl2 (ABL proto-oncogene 2, non-receptor tyrosine kinase)
- Tp53rkb (tumor protein p53 regulating kinase B)
- Kcnk10 (potassium two pore domain channel subfamily K member 10)
- Dot1l (DOT1 like histone lysine methyltransferase)
- Sec23ip (SEC23 interacting protein)
- Crkl (CRK like proto-oncogene, adaptor protein)
- Kcnd3 (potassium voltage-gated channel subfamily D member 3)
- Ppp1r11 (protein phosphatase 1, regulatory (inhibitor) subunit 11)
- Rbm3 (RNA binding motif protein 3)
- Wasf2 (WASP family member 2)
- Rspo2 (R-spondin 2)
- RP11-156E8.1
- Tmem216 (transmembrane protein 216)
- Prcp (prolylcarboxypeptidase)
- Igf2r (insulin-like growth factor 2 receptor)
- Fbxw2 (F-box and WD repeat domain containing 2)
- Phox2b (paired-like homeobox 2b)
- Kpna6 (karyopherin subunit alpha 6)
- Tnik (TRAF2 and NCK interacting kinase)
- Pdia3 (protein disulfide isomerase family A, member 3)
- Itm2b (integral membrane protein 2B)
- Myo5a (myosin VA)
- Ubxn7 (UBX domain protein 7)
- Mmp16 (matrix metallopeptidase 16)
- Lrrc8b (leucine rich repeat containing 8 VRAC subunit B)
- Srrd (SRR1 domain containing)
- KIAA0355
- Dusp16 (dual specificity phosphatase 16)
- Pip5k1b (phosphatidylinositol-4-phosphate 5-kinase type 1 beta)
- Per1 (period circadian regulator 1)
- Sort1 (sortilin 1)
- Ltb (lymphotoxin beta)
- Mybl1 (MYB proto-oncogene like 1)
- Rnf4 (ring finger protein 4)
- Slco3a1 (solute carrier organic anion transporter family, member 3a1)
- Fzd1 (frizzled class receptor 1)
- Lcp2 (lymphocyte cytosolic protein 2)
- Scn3b (sodium voltage-gated channel beta subunit 3)
- Tlcd5 (TLC domain containing 5)
- Gosr1 (golgi SNAP receptor complex member 1)
- Slc66a2 (solute carrier family 66 member 2)
- Slitrk3 (SLIT and NTRK-like family, member 3)
- Bag1 (BAG cochaperone 1)
- Tlr3 (toll-like receptor 3)
- Dnal1 (dynein, axonemal, light chain 1)
- Ess2 (ess-2 spliceosome associated protein)
- Eif5a2 (eukaryotic translation initiation factor 5A2)
- Skap2 (src kinase associated phosphoprotein 2)
- Sox5 (SRY-box transcription factor 5)
- Hipk3 (homeodomain interacting protein kinase 3)
- Celf2 (CUGBP, Elav-like family member 2)
- Rcsd1 (RCSD domain containing 1)
- Usp44 (ubiquitin specific peptidase 44)
- Kdm2b (lysine demethylase 2B)
- Pgp (phosphoglycolate phosphatase)
- Slamf8 (SLAM family member 8)
- Tcf21 (transcription factor 21)
- Celf1 (CUGBP, Elav-like family member 1)
- Naif1 (nuclear apoptosis inducing factor 1)
- Qki (QKI, KH domain containing RNA binding)
- Zbtb8b (zinc finger and BTB domain containing 8B)
- Sema3g (semaphorin 3G)
- Zfp512b (zinc finger protein 512B)
- Zfyve1 (zinc finger FYVE-type containing 1)
- Dnajb14 (DnaJ heat shock protein family (Hsp40) member B14)
- Klf4 (KLF transcription factor 4)
- Crnkl1 (crooked neck pre-mRNA splicing factor 1)
- Siah2 (siah E3 ubiquitin protein ligase 2)
- Amn (amnion associated transmembrane protein)
- Myo6 (myosin VI)
- Hoxa13 (homeo box A13)
- Myt1 (myelin transcription factor 1)
- Nrp2 (neuropilin 2)
- Kif26b (kinesin family member 26B)
- Cdon (cell adhesion associated, oncogene regulated)
- Runx1t1 (RUNX1 partner transcriptional co-repressor 1)
- Hic2 (HIC ZBTB transcriptional repressor 2)
- Ripor2 (RHO family interacting cell polarization regulator 2)
- Zfp532 (zinc finger protein 532)
- Med1 (mediator complex subunit 1)
- Dcx (doublecortin)
- Lcor (ligand dependent nuclear receptor corepressor)
- Bcorl1 (BCL6 co-repressor-like 1)
